Organism: Porphyromonas gingivalis W83. Proteins placed by automatic annotation (unreviewed entries).

Sub-pathway: D-alanine from L-alanine
Step 1 of 1: alanine racemase (EC 5.1.1.1). Genes: PG_1097 (Q7MVG7)
  L-alanine = D-alanine [RHEA:20249]

Pathway: D-alanine biosynthesis (amino-acid biosynthesis) in Porphyromonas gingivalis W83.
